L-kynurenine degradation in Microcella alkalica

Class: Amino-acid degradation. Proteins placed by automatic annotation (unreviewed entries).

Sub-pathway: L-alanine and anthranilate from L-kynurenine
Step 1 of 1: kynureninase (EC 3.7.1.3). Genes: FHX53_002240 (A0A839EA61)
  3-hydroxy-L-kynurenine + H2O = 3-hydroxyanthranilate + L-alanine + H(+) [RHEA:25143]
  L-kynurenine + H2O = anthranilate + L-alanine + H(+) [RHEA:16813]
